Organism: Heyndrickxia ginsengihumi. Proteins placed by automatic annotation (unreviewed entries).

Member: glycerol-3-phosphate dehydrogenase [NAD(P)(+)] (EC 1.1.1.94); glycerol-3-phosphate dehydrogenase (NAD(+)) (EC 1.1.1.8). Genes: gpsA (G4D61_11890, A0A0A6Y0H8)
  sn-glycerol 3-phosphate + NAD(+) = dihydroxyacetone phosphate + NADH + H(+) [RHEA:11092]
  sn-glycerol 3-phosphate + NADP(+) = dihydroxyacetone phosphate + NADPH + H(+) [RHEA:11096]
Member: heptaprenylglyceryl phosphate synthase (EC 2.5.1.n9). Genes: pcrB (G4D61_15170, A0A0A6VCY3)
  sn-glycerol 1-phosphate + all-trans-heptaprenyl diphosphate = 3-heptaprenyl-sn-glycero-1-phosphate + diphosphate [RHEA:33495]

Pathway: glycerophospholipid metabolism (membrane lipid metabolism) in Heyndrickxia ginsengihumi.
